Pathway: Fatty acid degradation - Exiguobacterium mexicanum
KEGG pathway emex00071
Organism: Exiguobacterium mexicanum (Prokaryotes > Bacteria > Bacilli > Exiguobacterium)
Projected from a reference pathway through KEGG orthologs, so not all of it need apply to this organism.
Only part of this genome's gene assignments is listed here.
Class: Metabolism > Lipid metabolism

Reactions
- Hexadecanoic acid <=> Palmitoyl-CoA. ATP + Hexadecanoic acid + CoA <=> AMP + Palmitoyl-CoA + Diphosphate (R01280, EC 6.2.1.3). Catalysed by long-chain-fatty-acid---CoA ligase: ACNOIU_10950.
- Primary alcohol <=> Aldehyde. Primary alcohol + NAD+ <=> Aldehyde + NADH + H+ (R00623, EC 1.1.1.1). Catalysed by acetaldehyde dehydrogenase / alcohol dehydrogenase: adhE (ACNOIU_08385).
- Aldehyde <=> Fatty acid. Aldehyde + NAD+ + H2O <=> Fatty acid + NADH + H+ (R00631, EC 1.2.1.3). Catalysed by aldehyde dehydrogenase (NAD+): ACNOIU_12350.

Modules complete in this genome
- beta-Oxidation, acyl-CoA synthesis (M00086)
